# Cyanoamino acid metabolism - Pelagibacterium flavum
KEGG pathway pem00460
Organism: Pelagibacterium flavum (Prokaryotes > Bacteria > Alphaproteobacteria > Pelagibacterium)
Derived from the reference map by orthology, which does not show that the pathway is active here.
Class: Metabolism > Metabolism of other amino acids

Reactions:
- alpha-Aminopropiononitrile => Alanine. alpha-Aminopropiononitrile + 2 H2O <=> Alanine + Ammonia (R03542, EC 3.5.5.1). Catalysed by nitrilase: OF122_05320.
- gamma-Amino-gamma-cyanobutanoate => Glutamate. gamma-Amino-gamma-cyanobutanoate + 2 H2O <=> Glutamate + Ammonia (R01887, EC 3.5.5.1). Catalysed by nitrilase: OF122_05320.
- 3-Cyano-L-alanine => gamma-Glutamyl-beta-cyanoalanine. 3-Cyano-L-alanine + L-Glutamate <=> gamma-Glutamyl-beta-cyanoalanine + H2O (R03970, EC 2.3.2.2). Catalysed by gamma-glutamyltranspeptidase / glutathione hydrolase: ggt (OF122_14275), OF122_18500.
- 3-Aminopropiononitrile => gamma-Glutamyl-beta-aminopropiononitrile. 3-Aminopropiononitrile + L-Glutamate <=> gamma-Glutamyl-beta-aminopropiononitrile + H2O (R03971, EC 2.3.2.2). Catalysed by gamma-glutamyltranspeptidase / glutathione hydrolase: ggt, OF122_18500.
- Dhurrin => (S)-4-Hydroxymandelonitrile. Dhurrin + H2O <=> (S)-4-Hydroxymandelonitrile + beta-D-Glucose (R10035, EC 3.2.1.21). Catalysed by beta-glucosidase: OF122_16215.
- Glycine <=> L-Serine. 5,10-Methylenetetrahydrofolate + Glycine + H2O <=> Tetrahydrofolate + L-Serine (R00945, EC 2.1.2.1). Catalysed by glycine hydroxymethyltransferase: OF122_11820.
- Prunasin => Mandelonitrile. Prunasin + H2O <=> Mandelonitrile + D-Glucose (R02558, EC 3.2.1.21). Catalysed by beta-glucosidase: OF122_16215.
- Amygdalin => Prunasin. Prunasin + D-Glucose <=> Amygdalin + H2O (R02985, EC 3.2.1.21). Catalysed by beta-glucosidase: OF122_16215.
- Lotaustralin => (2R)-2-Hydroxy-2-methylbutanenitrile. Lotaustralin + H2O <=> (2R)-2-Hydroxy-2-methylbutanenitrile + beta-D-Glucose (R10039, EC 3.2.1.21). Catalysed by beta-glucosidase: OF122_16215.
- Linamarin => Acetone cyanohydrin. Linamarin + H2O <=> Acetone cyanohydrin + beta-D-Glucose (R10040, EC 3.2.1.21). Catalysed by beta-glucosidase: OF122_16215.
